Organism: Phreatobacter aquaticus. Proteins placed by automatic annotation (unreviewed entries).

Sub-pathway: (S)-malate from isocitrate
Step 2 of 2: malate synthase (EC 2.3.3.9). Genes: aceB (E8L99_09445, A0A4D7QTK8)
  glyoxylate + acetyl-CoA + H2O = (S)-malate + CoA + H(+) [RHEA:18181]

Pathway: glyoxylate cycle (carbohydrate metabolism) in Phreatobacter aquaticus.
